# Pancreatic secretion - Hipposideros armiger (great roundleaf bat)
KEGG pathway hai04972
Organism: Hipposideros armiger (great roundleaf bat) (Eukaryotes > Animals > Mammals > Chiroptera)
Projected from a reference pathway through KEGG orthologs, so not all of it need apply to this organism.
Class: Organismal Systems > Digestive system

The pancreas performs both exocrine and endocrine functions. The exocrine pancreas consists of two parts, the acinar and duct cells. The primary functions of pancreatic acinar cells are to synthesize and secrete digestive enzymes. Stimulation of the cell by secretagogues such as acetylcholine (ACh) and cholecystokinin (CCK) causes the generation of an intracellular Ca2+ signal. This signal, in turn, triggers the fusion of the zymogen granules with the apical plasma membrane, leading to the polarised secretion of the enzymes. The major task of pancreatic duct cells is the secretion of fluid and bicarbonate ions (HCO3-), which neutralize the acidity of gastric contents that enter the duodenum. An increase in intracellular cAMP by secretin is one of the major signals of pancreatic HCO3- secretion. Activation of the CFTR Cl- channel and the CFTR-dependent Cl-/HCO3- exchange activities is responsible for cAMP-induced HCO3- secretion.

[Interactions and regulation (reference wiring, genes placed by orthology)]
* Acetylcholine activates CHRM3.
* CHRM3 activates 109385746 [GNAQ].
* 109385746 [GNAQ] activates PLCB4 group (PLCB4, PLCB1, PLCB2, PLCB3).
* PLCB4 group activates Diacylglycerol and D-myo-Inositol 1,4,5-trisphosphate.
* Diacylglycerol activates PRKCA/PRKCB/PRKCG.
* D-myo-Inositol 1,4,5-trisphosphate activates ITPR1/ITPR3/109372316 [ITPR2].
* CCK is linked to CCKAR (relation type not given).
* CCKAR activates 109385746 [GNAQ].
* CCKAR indirectly activates CD38/BST1.
* CD38/BST1 activates Cyclic ADP-ribose and Nicotinic acid adenine dinucleotide phosphate.
* Cyclic ADP-ribose activates 109373962 [RYR2]/109377479 [RYR2].
* Nicotinic acid adenine dinucleotide phosphate activates TPCN2.
* Calcium cation acts indirectly on KCNQ1.
* Calcium cation activates CLCA4/109391940 [CLCA3_4] and KCNMA1.
* Calcium cation activates 109373962 [RYR2]/109377479 [RYR2].
* SCT is linked to SCTR (relation type not given).
* SCTR activates 109380071 [GNAS]/109380072 [GNAS].
* 109380071 [GNAS]/109380072 [GNAS] activates ADCY1 group (ADCY1, ADCY2, ADCY3, ADCY4, ADCY5, ADCY6, ADCY7, ADCY8, ADCY9).
* ADCY1 group activates 3',5'-Cyclic AMP.
* 3',5'-Cyclic AMP indirectly activates KCNMA1 and 109376431 [CFTR].

[Genes]
* PLA2G12B (109371537): group XIIB secretory phospholipase A2-like protein isoform X1 [K01047; EC 3.1.1.4]
* PLA2G12A (109379433): group XIIA secretory phospholipase A2 [K01047; EC 3.1.1.4]
* PLA2G3 (109383027): group 3 secretory phospholipase A2 isoform X1 [K01047; EC 3.1.1.4]
* PLA2G1B (109386159): phospholipase A2 [K01047; EC 3.1.1.4]
* 109395252: group 10 secretory phospholipase A2-like isoform X1 [K01047; EC 3.1.1.4]
* PLA2G2C (109395556): putative inactive group IIC secretory phospholipase A2 [K01047; EC 3.1.1.4]
* PLA2G2D (109395559): group IID secretory phospholipase A2 isoform X1 [K01047; EC 3.1.1.4]
* PLA2G2F (109395561): group IIF secretory phospholipase A2 [K01047; EC 3.1.1.4]
* PLA2G2A (109395575): phospholipase A2, membrane associated isoform X1 [K01047; EC 3.1.1.4]
* PLA2G2E (109395576): group IIE secretory phospholipase A2 [K01047; EC 3.1.1.4]
* PLA2G5 (109395577): calcium-dependent phospholipase A2 [K01047; EC 3.1.1.4]
* 109396369: LOW QUALITY PROTEIN: group XIIA secretory phospholipase A2-like [K01047; EC 3.1.1.4]
* 109378527: alpha-amylase 1-like [K01176; EC 3.2.1.1]
* CD38 (109372167): ADP-ribosyl cyclase/cyclic ADP-ribose hydrolase 1 [K01242; EC 3.2.2.6, 2.4.99.20]
* CPB1 (109375861): carboxypeptidase B [K01291; EC 3.4.17.2]
* CPA2 (109384648): carboxypeptidase A2 isoform X1 [K01298; EC 3.4.17.15]
* CPB2 (109391288): carboxypeptidase B2 isoform X1 [K01300; EC 3.4.17.20]
* 109384817: chymotrypsinogen B [K01310; EC 3.4.21.1]
* 109384818: chymotrypsinogen 2 isoform X1 [K01310; EC 3.4.21.1]
* PRSS2 (109376384): anionic trypsin [K01312; EC 3.4.21.4]
* 109395584: trypsin [K01312; EC 3.4.21.4]
* CELA3B (109396740): chymotrypsin-like elastase family member 3B [K01345; EC 3.4.21.70]
* 109381303: chymotrypsin-like elastase family member 2A [K01346; EC 3.4.21.71]
* FXYD2 (109385315): sodium/potassium-transporting ATPase subunit gamma isoform X1 [K01538]
* ATP1A3 (109374464): sodium/potassium-transporting ATPase subunit alpha-3 isoform X1 [K01539; EC 7.2.2.13]
* ATP1A2 (109386501): sodium/potassium-transporting ATPase subunit alpha-2 [K01539; EC 7.2.2.13]
* ATP1A1 (109392813): sodium/potassium-transporting ATPase subunit alpha-1 [K01539; EC 7.2.2.13]
* ATP1B4 (109377058): LOW QUALITY PROTEIN: protein ATP1B4 [K01540]
* ATP1B3 (109384530): sodium/potassium-transporting ATPase subunit beta-3 [K01540]
* ATP1B1 (109385316): sodium/potassium-transporting ATPase subunit beta-1 [K01540]
* 109385672: sodium/potassium-transporting ATPase subunit beta [K01540]
* ATP1B2 (109394700): sodium/potassium-transporting ATPase subunit beta-2 isoform X1 [K01540]
* PRKCA (109380289): protein kinase C alpha type isoform X1 [K02677; EC 2.7.11.13]
* CHRM3 (109385340): muscarinic acetylcholine receptor M3 [K04131]
* CCKAR (109382695): cholecystokinin receptor type A isoform X1 [K04194]
* RAP1A (109373546): ras-related protein Rap-1A isoform X1 [K04353]
* RAC1 (109380150): ras-related C3 botulinum toxin substrate 1 [K04392]
* RHOA (109376114): transforming protein RhoA isoform X1 [K04513]
* SCTR (109374553): secretin receptor [K04588]
* 109380071: guanine nucleotide-binding protein G(s) subunit alpha isoforms XLas isoform X1 [K04632]
* 109380072: neuroendocrine secretory protein 55 [K04632]
* 109385746: guanine nucleotide-binding protein G(q) subunit alpha-like [K04634]
* KCNQ1 (109395910): potassium voltage-gated channel KQT-like subfamily member 1 [K04926]
* KCNMA1 (109390493): calcium-activated potassium channel subunit alpha-1 isoform X1 [K04936]
* ITPR1 (109395800): inositol 1,4,5-trisphosphate receptor type 1 [K04958]
* 109372316: inositol 1,4,5-triphosphate receptor type 2 [K04959]
* ITPR3 (109392407): inositol 1,4,5-trisphosphate receptor type 3 [K04960]
* 109373962: ryanodine receptor 2 [K04962]
* 109377479: ryanodine receptor 2 [K04962]
* TRPC1 (109390469): short transient receptor potential channel 1 isoform X1 [K04964]
* 109391940: calcium-activated chloride channel regulator 3/4 [K05030]
* CLCA4 (109391944): calcium-activated chloride channel regulator 3/4 [K05030]
* 109376431: cystic fibrosis transmembrane conductance regulator [K05031; EC 5.6.1.6]
* CCK (109375371): cholecystokinin [K05226]
* SCT (109375634): secretin [K05263]
* SLC9A1 (109386737): sodium/hydrogen exchanger 1 [K05742]
* ATP2B4 (109386487): plasma membrane calcium-transporting ATPase 4 isoform X1 [K05850; EC 7.2.2.10]
* ATP2B2 (109387285): plasma membrane calcium-transporting ATPase 2 isoform X1 [K05850; EC 7.2.2.10]
* ATP2B1 (109392787): plasma membrane calcium-transporting ATPase 1 [K05850; EC 7.2.2.10]
* ATP2B3 (109394331): plasma membrane calcium-transporting ATPase 3 isoform X1 [K05850; EC 7.2.2.10]
* ATP2A1 (109385859): sarcoplasmic/endoplasmic reticulum calcium ATPase 1 isoform X1 [K05853; EC 7.2.2.10]
* ATP2A2 (109386055): sarcoplasmic/endoplasmic reticulum calcium ATPase 2 [K05853; EC 7.2.2.10]
* ATP2A3 (109391912): sarcoplasmic/endoplasmic reticulum calcium ATPase 3 isoform X1 [K05853; EC 7.2.2.10]
* PLCB4 (109378976): 1-phosphatidylinositol 4,5-bisphosphate phosphodiesterase beta-4 [K05858; EC 3.1.4.11]
* PLCB1 (109378977): 1-phosphatidylinositol 4,5-bisphosphate phosphodiesterase beta-1 [K05858; EC 3.1.4.11]
* PLCB2 (109383976): LOW QUALITY PROTEIN: 1-phosphatidylinositol 4,5-bisphosphate phosphodiesterase beta-2 [K05858; EC 3.1.4.11]
* PLCB3 (109384329): 1-phosphatidylinositol 4,5-bisphosphate phosphodiesterase beta-3 isoform X1 [K05858; EC 3.1.4.11]
* RAP1B (109381707): ras-related protein Rap-1b isoform X1 [K07836]
* RAB3D (109391641): ras-related protein Rab-3D isoform X1 [K07884]
* RAB27B (109381756): ras-related protein Rab-27B isoform X1 [K07886]
* RAB8A (109382492): ras-related protein Rab-8A isoform X1 [K07901]
* RAB11A (109385259): ras-related protein Rab-11A [K07904]
* ADCY1 (109373011): adenylate cyclase type 1 [K08041; EC 4.6.1.1]
* ADCY2 (109375976): adenylate cyclase type 2 [K08042; EC 4.6.1.1]
* ADCY3 (109385186): adenylate cyclase type 3 isoform X1 [K08043; EC 4.6.1.1]
* ADCY4 (109393593): adenylate cyclase type 4 [K08044; EC 4.6.1.1]
* ADCY5 (109387200): adenylate cyclase type 5 [K08045; EC 4.6.1.1]
* ADCY6 (109393238): adenylate cyclase type 6 isoform X1 [K08046; EC 4.6.1.1]
* ADCY7 (109383261): adenylate cyclase type 7 isoform X1 [K08047; EC 4.6.1.1]
* ADCY8 (109372359): adenylate cyclase type 8 [K08048; EC 4.6.1.1]
* ADCY9 (109392133): adenylate cyclase type 9 [K08049; EC 4.6.1.1]
* CPA1 (109384611): carboxypeptidase A1 [K08779; EC 3.4.17.1]
* CPA3 (109375860): mast cell carboxypeptidase A [K08780; EC 3.4.17.1]
* CTRL (109389601): chymotrypsin-like protease [K09632; EC 3.4.21.-]
* SLC12A2 (109379070): solute carrier family 12 member 2 isoform X1 [K10951]
* CEL (109382351): bile salt-activated lipase [K12298; EC 3.1.1.3, 3.1.1.13]
* SLC4A4 (109393717): electrogenic sodium bicarbonate cotransporter 1 isoform X1 [K13575]
* SLC4A2 (109389643): anion exchange protein 2 isoform X1 [K13855]
* PNLIP (109378133): pancreatic triacylglycerol lipase [K14073; EC 3.1.1.3]
* PNLIPRP1 (109378132): inactive pancreatic lipase-related protein 1 [K14074; EC 3.1.1.3]
* 109378131: pancreatic lipase-related protein 2-like [K14075; EC 3.1.1.3]
* TPCN2 (109389312): two pore calcium channel protein 2 [K14077]
* SLC26A3 (109372672): solute carrier family 26 (chloride anion exchanger), member 3 [K14078]
* BST1 (109372831): ADP-ribosyl cyclase/cyclic ADP-ribose hydrolase 2 [K18152; EC 3.2.2.6, 2.4.99.20]
* PRKCB (109386578): protein kinase C beta type isoform X1 [K19662; EC 2.7.11.13]
* PRKCG (109372505): protein kinase C gamma type [K19663; EC 2.7.11.13]
